One subsystem of AGORA2 Anaerotignum propionicum DSM 1682, a genome-scale metabolic model of Anaerotignum propionicum DSM 1682, version 2.01: 3 reactions and 10 genes.

1. Arogenate dehydrogenase (NAD+), EC 1.3.1.43
   L-Arogenate + Nicotinamide adenine dinucleotide <=> Carbon dioxide + Nicotinamide adenine dinucleotide - reduced + L-tyrosine  (cytosol)
   Genes: CPRO_RS05745

2. Arogenate dehydrogenase (NADP+), EC 1.3.1.78
   L-Arogenate + Nicotinamide adenine dinucleotide phosphate <=> Carbon dioxide + Nicotinamide adenine dinucleotide phosphate - reduced + L-tyrosine  (cytosol)
   Genes: CPRO_RS05745

3. Tyrosine Transaminase, EC 2.6.1.1, 2.6.1.5, 2.6.1.57, 2.6.1.9
   2-Oxoglutarate + L-tyrosine <=> 3-(4-hydroxyphenyl)pyruvate + L-glutamate  (cytosol)
   Genes: (CPRO_RS00560 or CPRO_RS05015 or CPRO_RS07705 or CPRO_RS12120 or CPRO_RS03585 or CPRO_RS05775 or CPRO_RS02470 or CPRO_RS12510) or (CPRO_RS07705 or CPRO_RS05775) or (CPRO_RS02995 and unknown gene)

Subsystem: Tyrosine metabolism